A KEGG organism pathway
Organism: Ictalurus furcatus (blue catfish) (Eukaryotes > Animals > Fishes > Siluriformes)
Derived from the reference map by orthology, which does not show that the pathway is active here.

Interactions and regulation (reference wiring, genes placed by orthology):
* Key: -> activation, -| inhibition, => induced expression, =| repressed expression, --- binding, -+- dissociation, ..> indirect effect, -/- lost interaction, ... state change.
* elf2b group (elf2b, elf1, elf2a, 128602248 [ELF1_2_4]) => casp7
* eif2ak3 -> atf4a
* atf4a -| xiap/128611437 [XIAP] (repression)
* xiap/128611437 [XIAP] -| casp7; traf4a/traf4b
* casp7 -| btf3/btf3l4; lmnb2/lmnl3/lmnb1; eif5/128605567 [EIF5]; parp1
* traf4a/traf4b -> map3k5/si:ch211-1i11.3
* map3k5/si:ch211-1i11.3 -> mapk8a group (mapk8a, mapk8b, mapk10, mapk9) (indirect effect)
* mapk8a group -> jun/june/128610446 [JUN] (phosphorylation)
* jun/june/128610446 [JUN] => dusp10
* dusp10 -| mapk8a group
* 128605501 [HTRA2] -| xiap/128611437 [XIAP]
* casp10 group (casp10, casp8, 128615372 [CASP8], 128615745 [CASP8], 128621529 [CASP8]) -> casp7
* egfra -> kras/zgc:55558
* kras/zgc:55558 -> braf
* braf -> mapk3/mapk1
* the complex of stk3 + sav1 + lats2/lats1 -| xiap/128611437 [XIAP] (repression)
* atm -> tp63
* atr -> tp63
* traf6 -> the complex of tab2 + map3k7
* map3k7 -> map2k7 (phosphorylation)
* map2k7 -> mapk8a group (phosphorylation)

Genes:
* btf3 (128603559): nascent polypeptide-associated complex subunit beta [K01527]
* btf3l4 (128613459): nascent polypeptide-associated complex subunit beta [K01527]
* apaf1 (128617976): apoptotic protease-activating factor 1 isoform X1 [K02084]
* boka (128614520): Bcl-2-related ovarian killer protein [K02561]
* bokb (128621856): Bcl-2-related ovarian killer protein [K02561]
* traf6 (128603046): TNF receptor-associated factor 6 [K03175; EC 2.3.2.27]
* eif5 (128601279): translation initiation factor 5 [K03262]
* 128605567: translation initiation factor 5 [K03262]
* egfra (128624292): epidermal growth factor receptor [K04361; EC 2.7.10.1]
* braf (128623239): serine/threonine-protein kinase B-raf [K04365; EC 2.7.11.1]
* mapk3 (128602235): mitogen-activated protein kinase 3 [K04371; EC 2.7.11.24]
* mapk1 (128625408): mitogen-activated protein kinase 1 [K04371; EC 2.7.11.24]
* atf4a (128616133): cyclic AMP-dependent transcription factor ATF-4 [K04374]
* casp7 (128616502): caspase-7 [K04397; EC 3.4.22.60]
* casp10 (128608904): caspase-8 isoform X1 [K04398; EC 3.4.22.61]
* casp8 (128615371): caspase-8 isoform X1 [K04398; EC 3.4.22.61]
* 128615372: caspase-8 isoform X1 [K04398; EC 3.4.22.61]
* 128615745: caspase-8-like [K04398; EC 3.4.22.61]
* 128621529: caspase-8 [K04398; EC 3.4.22.61]
* tab2 (128619228): TAK1-binding protein 2 [K04404]
* stk3 (128600425): serine/threonine-protein kinase 3 [K04412]
* si:ch211-1i11.3 (128612271): mitogen-activated protein kinase kinase kinase 5 isoform X1 [K04426; EC 2.7.11.25]
* map3k5 (128619806): mitogen-activated protein kinase kinase kinase 5 [K04426; EC 2.7.11.25]
* map3k7 (128619623): mitogen-activated protein kinase kinase kinase 7 isoform X1 [K04427; EC 2.7.11.25]
* map2k7 (128601752): dual specificity mitogen-activated protein kinase kinase 7 isoform X1 [K04431; EC 2.7.12.2]
* mapk8a (128605628): mitogen-activated protein kinase 8 isoform X1 [K04440; EC 2.7.11.24]
* mapk8b (128616632): mitogen-activated protein kinase 8 isoform X1 [K04440; EC 2.7.11.24]
* mapk10 (128622154): mitogen-activated protein kinase 10 isoform X1 [K04440; EC 2.7.11.24]
* mapk9 (128622257): mitogen-activated protein kinase 9 isoform X1 [K04440; EC 2.7.11.24]
* jun (128601161): transcription factor AP-1 [K04448]
* june (128603833): junE proto-oncogene, AP-1 transcription factor subunit [K04448]
* 128610446: transcription factor Jun-like [K04448]
* xiap (128611436): E3 ubiquitin-protein ligase XIAP isoform X1 [K04725; EC 2.3.2.27]
* 128611437: E3 ubiquitin-protein ligase XIAP isoform X1 [K04725; EC 2.3.2.27]
* aifm1 (128603656): apoptosis-inducing factor 1, mitochondrial isoform X1 [K04727; EC 1.-.-.-]
* atm (128623904): serine-protein kinase ATM isoform X1 [K04728; EC 2.7.11.1]
* tspo (128614903): translocator protein [K05770]
* mfn2 (128607555): mitofusin-2 [K06030; EC 3.6.5.-]
* atr (128624029): serine/threonine-protein kinase ATR [K06640; EC 2.7.11.1]
* lmnb2 (128613479): lamin-B2 [K07611]
* lmnl3 (128614048): lamin L3 isoform X1 [K07611]
* lmnb1 (128620315): lamin-B1 [K07611]
* zgc:55558 (128601824): GTPase KRas [K07827]
* kras (128618149): GTPase KRas isoform X1 [K07827]
* rhot1a (128600324): mitochondrial Rho GTPase 1-A isoform X1 [K07870; EC 3.6.5.-]
* rhot1b (128615992): mitochondrial Rho GTPase 1b isoform X1 [K07870; EC 3.6.5.-]
* 128605501: serine protease HTRA2, mitochondrial [K08669; EC 3.4.21.108]
* 128616253: cytochrome c [K08738]
* lats2 (128609132): serine/threonine-protein kinase LATS2 [K08791; EC 2.7.11.1]
* lats1 (128619754): serine/threonine-protein kinase LATS1 [K08791; EC 2.7.11.1]
* eif2ak3 (128605489): eukaryotic translation initiation factor 2-alpha kinase 3 isoform X1 [K08860; EC 2.7.11.1]
* 128602248: ETS-related transcription factor Elf-1 isoform X1 [K09428]
* elf2b (128604342): ETS-related transcription factor Elf-2b isoform X1 [K09428]
* elf1 (128611122): ETS-related transcription factor Elf-1 isoform X1 [K09428]
* elf2a (128611946): ETS-related transcription factor Elf-2a isoform X1 [K09428]
* traf4a (128621253): TNF receptor-associated factor 4 [K09848]
* traf4b (128621970): TNF receptor-associated factor 4 [K09848]
* tp63 (128614465): tumor protein 63 isoform X1 [K10149]
* birc6 (128613096): baculoviral IAP repeat-containing protein 6 [K10586; EC 2.3.2.23]
* sav1 (128605844): scaffold protein salvador [K16686]
* si:dkey-32e23.4 (128607431): dynamin-1-like protein [K17065; EC 3.6.5.5]
* dnm1l (128611576): dynamin-1-like protein isoform X1 [K17065; EC 3.6.5.5]
* dusp10 (128621713): dual specificity protein phosphatase 10 [K20216; EC 3.1.3.16, 3.1.3.48]
* parp1 (128601078): poly [ADP-ribose] polymerase 1 [K24070; EC 2.4.2.30]

This pathway is Apoptosis - fly - Ictalurus furcatus (blue catfish).
KEGG pathway ifu04214
Class: Cellular Processes > Cell growth and death
